Clusters of the STRING functional association network
Organism: Marispirochaeta aestuarii
Each line gives the genes, then the name.

ORC37980.1 (Peptide ABC transporter ATP-binding protein); ORC37758.1 (Peptide ABC transporter permease); ORC37759.1 (ABC transporter); ORC37760.1 (ABC transporter substrate-binding protein); ORC34933.1 (Hypothetical protein) -> Solute-binding protein family 5, and ABC transporter type 1, GsiC-like, N-terminal domain
buk (Butyrate kinase); ORC35733.1 (Hypothetical protein); ORC34514.1 (Phosphate acetyltransferase); ackA (Acetate kinase); ackA-2 (Propionate kinase); ORC31241.1 (Malate dehydrogenase) -> Acetokinase family, and Phosphate acetyl/butyryltransferase
ORC35625.1 (With OppABCD is involved in the transport of oligopeptides); dppD (DppD and DppF are the ATP-binding components of the ABC dipeptide tran); ORC35627.1 (Diguanylate cyclase); ORC35628.1 (Peptide ABC transporter permease); ORC35629.1 (ABC transporter substrate-binding protein) -> Peptide transport, and ABC transporter type 1, GsiC-like, N-terminal domain
ORC38378.1 (Choline ABC transporter permease subunit); ORC38379.1 (Hypothetical protein); ORC38470.1 (Glycine/betaine ABC transporter substrate-binding protein); ORC35999.1 (ABC transporter ATP-binding protein); ORC36000.1 (Glycine/betaine ABC transporter); ORC36001.1 (Glycine/betaine ABC transporter); ORC34135.1 (Hypothetical protein) -> ABC-type glycine betaine transport system, substrate-binding domain, and Organic cation transport
ORC36912.1 (Hypothetical protein); ORC36914.1 (Hypothetical protein); ORC36916.1 (Hypothetical protein); ORC36917.1 (ABC transporter); rex (Redox-sensing transcriptional repressor Rex); ORC36922.1 (Hypothetical protein); ORC36924.1 (NGG1p interacting factor NIF3); ORC35681.1 (Hypothetical protein); ORC35682.1 (ABC transporter ATP-binding protein); ORC35752.1 (Amino acid ABC transporter permease); B4O97_11860 (Hypothetical protein); ORC30665.1 (Hypothetical protein); ORC30666.1 (Hypothetical protein); ORC30670.1 (Hypothetical protein); ORC30671.1 (ABC transporter permease); ORC30672.1 (Hypothetical protein); ORC30673.1 (Hypothetical protein); ORC30674.1 (Hypothetical protein); ORC30675.1 (Hypothetical protein); ORC30676.1 (Hypothetical protein); ORC30677.1 (Hypothetical protein) -> Mixed, incl. Lipid transport, and Type 1 protein exporter
ORC35681.1 (Hypothetical protein); ORC35682.1 (ABC transporter ATP-binding protein); ORC35752.1 (Amino acid ABC transporter permease); ORC30670.1 (Hypothetical protein); ORC30671.1 (ABC transporter permease); ORC30672.1 (Hypothetical protein); ORC30673.1 (Hypothetical protein); ORC30674.1 (Hypothetical protein); ORC30675.1 (Hypothetical protein); ORC30676.1 (Hypothetical protein); ORC30677.1 (Hypothetical protein) -> Mixed, incl. Phospholipid transport, and Sulfur compound transport
ORC35681.1 (Hypothetical protein); ORC35682.1 (ABC transporter ATP-binding protein); ORC35752.1 (Amino acid ABC transporter permease); ORC30671.1 (ABC transporter permease); ORC30673.1 (Hypothetical protein) -> Phospholipid transport
ORC30670.1 (Hypothetical protein); ORC30674.1 (Hypothetical protein); ORC30675.1 (Hypothetical protein); ORC30676.1 (Hypothetical protein); ORC30677.1 (Hypothetical protein) -> Mixed, incl. Phosphonate and phosphinate metabolism, and LysM domain superfamily
ORC36912.1 (Hypothetical protein); ORC36914.1 (Hypothetical protein); ORC36916.1 (Hypothetical protein); ORC36917.1 (ABC transporter); B4O97_11860 (Hypothetical protein) -> Type 1 protein exporter
ORC38369.1 (Iron ABC transporter substrate-binding protein); ORC38370.1 (ABC transporter permease); ORC38371.1 (ABC transporter); ORC37374.1 (Hypothetical protein); ORC37376.1 (Hypothetical protein); ORC36266.1 (Hypothetical protein); ORC35751.1 (Hypothetical protein); ORC35676.1 (Hypothetical protein); ORC35677.1 (Hypothetical protein); ORC35678.1 (Hypothetical protein); ORC35712.1 (Hypothetical protein); ORC35713.1 (GTP-binding protein); ORC35715.1 (Hypothetical protein); ORC34888.1 (Hypothetical protein); ORC34889.1 (Hypothetical protein); ORC34890.1 (Hypothetical protein); ORC34891.1 (Hypothetical protein); ORC34895.1 (Hypothetical protein); ORC34605.1 (Hypothetical protein); ORC33993.1 (Hypothetical protein); ORC33994.1 (ABC transporter permease); ORC33995.1 (Hypothetical protein); ORC32954.1 (Hypothetical protein); ORC31816.1 (Hypothetical protein); ORC30693.1 (Hypothetical protein); ORC30694.1 (Hypothetical protein); ORC30695.1 (Hypothetical protein); ORC30696.1 (Hypothetical protein); ORC30712.1 (Hypothetical protein); ORC29587.1 (Hypothetical protein); ORC29588.1 (Hypothetical protein); ORC28823.1 (Hypothetical protein); ORC26682.1 (Hypothetical protein); ORC26586.1 (Hypothetical protein) -> Mixed, incl. GxxExxY protein, and ABC transporter, BtuC-like
ORC38369.1 (Iron ABC transporter substrate-binding protein); ORC38370.1 (ABC transporter permease); ORC38371.1 (ABC transporter); ORC37374.1 (Hypothetical protein); ORC37376.1 (Hypothetical protein); ORC35712.1 (Hypothetical protein); ORC35713.1 (GTP-binding protein); ORC35715.1 (Hypothetical protein); ORC34605.1 (Hypothetical protein); ORC33993.1 (Hypothetical protein); ORC33994.1 (ABC transporter permease); ORC33995.1 (Hypothetical protein); ORC32954.1 (Hypothetical protein); ORC30693.1 (Hypothetical protein); ORC30694.1 (Hypothetical protein); ORC30695.1 (Hypothetical protein); ORC30696.1 (Hypothetical protein); ORC30712.1 (Hypothetical protein); ORC29587.1 (Hypothetical protein); ORC29588.1 (Hypothetical protein); ORC28823.1 (Hypothetical protein); ORC26682.1 (Hypothetical protein); ORC26586.1 (Hypothetical protein) -> Mixed, incl. GxxExxY protein, and Periplasmic binding protein
ORC38369.1 (Iron ABC transporter substrate-binding protein); ORC38370.1 (ABC transporter permease); ORC38371.1 (ABC transporter); ORC37374.1 (Hypothetical protein); ORC37376.1 (Hypothetical protein); ORC34605.1 (Hypothetical protein); ORC33993.1 (Hypothetical protein); ORC33994.1 (ABC transporter permease); ORC33995.1 (Hypothetical protein); ORC32954.1 (Hypothetical protein); ORC30693.1 (Hypothetical protein); ORC30694.1 (Hypothetical protein); ORC30695.1 (Hypothetical protein); ORC30696.1 (Hypothetical protein); ORC30712.1 (Hypothetical protein); ORC28823.1 (Hypothetical protein); ORC26682.1 (Hypothetical protein); ORC26586.1 (Hypothetical protein) -> Mixed, incl. GxxExxY protein, and Periplasmic binding protein
ORC37374.1 (Hypothetical protein); ORC37376.1 (Hypothetical protein); ORC34605.1 (Hypothetical protein); ORC33993.1 (Hypothetical protein); ORC33994.1 (ABC transporter permease); ORC33995.1 (Hypothetical protein); ORC30693.1 (Hypothetical protein); ORC30694.1 (Hypothetical protein); ORC30695.1 (Hypothetical protein); ORC30696.1 (Hypothetical protein); ORC30712.1 (Hypothetical protein) -> Mixed, incl. Periplasmic binding protein, and ABC transporter, permease protein, BtuC-like
ORC37374.1 (Hypothetical protein); ORC34605.1 (Hypothetical protein); ORC33993.1 (Hypothetical protein); ORC33994.1 (ABC transporter permease); ORC33995.1 (Hypothetical protein) -> Mixed, incl. Periplasmic binding protein, and ABC transporter, permease protein, BtuC-like
ORC30693.1 (Hypothetical protein); ORC30694.1 (Hypothetical protein); ORC30695.1 (Hypothetical protein); ORC30696.1 (Hypothetical protein); ORC30712.1 (Hypothetical protein) -> Mixed, incl. Periplasmic binding protein, and ABC transporter, permease protein, BtuC-like
ORC36266.1 (Hypothetical protein); ORC35751.1 (Hypothetical protein); ORC35676.1 (Hypothetical protein); ORC35677.1 (Hypothetical protein); ORC35678.1 (Hypothetical protein); ORC34888.1 (Hypothetical protein); ORC34889.1 (Hypothetical protein); ORC34890.1 (Hypothetical protein); ORC34891.1 (Hypothetical protein); ORC34895.1 (Hypothetical protein); ORC31816.1 (Hypothetical protein) -> Mixed, incl. Zinc ion transport, and DTXR-type HTH domain
ORC36266.1 (Hypothetical protein); ORC35751.1 (Hypothetical protein); ORC35676.1 (Hypothetical protein); ORC35677.1 (Hypothetical protein); ORC35678.1 (Hypothetical protein); ORC31816.1 (Hypothetical protein) -> Mixed, incl. DTXR-type HTH domain, and Zinc ion transport
ORC34888.1 (Hypothetical protein); ORC34889.1 (Hypothetical protein); ORC34890.1 (Hypothetical protein); ORC34891.1 (Hypothetical protein); ORC34895.1 (Hypothetical protein) -> Mixed, incl. Zinc ion transport, and ABC transporter, TroCD-like
ORC37771.1 (Hypothetical protein); ORC37203.1 (Acetolactate synthase, large subunit, biosynthetic type); ORC37204.1 (Acetolactate synthase small subunit); ORC37205.1 (Citramalate synthase); ilvC (Ketol-acid reductoisomerase); ORC36557.1 (3-isopropylmalate dehydratase small subunit); leuC (3-isopropylmalate dehydratase large subunit); ORC35917.1 (Branched-chain-amino-acid transaminase); leuB (3-isopropylmalate dehydrogenase); ilvD (Dihydroxy-acid dehydratase); leuA (2-isopropylmalate synthase); ORC31819.1 (3-isopropylmalate dehydratase); ORC31820.1 (3-isopropylmalate dehydratase small subunit); ORC31100.1 (Acetolactate synthase small subunit); ORC31101.1 (Acetolactate synthase, large subunit, biosynthetic type); ORC30269.1 (Hypothetical protein) -> Valine, leucine and isoleucine biosynthesis
ORC37745.1 (Hypothetical protein); ORC37746.1 (ABC transporter); ORC37747.1 (Sugar ABC transporter substrate-binding protein); ORC36249.1 (Hypothetical protein); ORC36250.1 (Hypothetical protein); ORC36251.1 (Hypothetical protein); ORC36359.1 (ABC transporter permease); ORC36252.1 (Hypothetical protein); ORC36253.1 (ABC transporter substrate-binding protein); rbsA (D-xylose ABC transporter ATP-binding protein); ORC35652.1 (ABC transporter permease); ORC35653.1 (LacI family transcriptional regulator); ORC35451.1 (ABC transporter permease); ORC35452.1 (ABC transporter ATP-binding protein); ORC35453.1 (Sugar ABC transporter substrate-binding protein); ORC35039.1 (Sugar ABC transporter substrate-binding protein); ORC35185.1 (Two-component sensor histidine kinase); ORC35040.1 (DNA-binding response regulator); ORC35041.1 (Sugar ABC transporter substrate-binding protein); ORC35042.1 (ABC transporter substrate-binding protein); ORC35043.1 (ABC transporter ATP-binding protein); ORC35044.1 (ABC transporter permease); ORC35109.1 (Branched-chain amino acid ABC transporter permease); ORC35110.1 (Branched-chain amino acid ABC transporter permease); rbsA-2 (D-xylose ABC transporter ATP-binding protein); ORC35112.1 (Rhamnose ABC transporter substrate-binding protein); ORC34849.1 (Membrane component of a putative sugar ABC transporter system); ORC34850.1 (ABC transporter permease); ORC34851.1 (Sugar ABC transporter ATP-binding protein); ORC34852.1 (Sugar ABC transporter substrate-binding protein); ORC34309.1 (Membrane component of a putative sugar ABC transporter system); ORC34310.1 (Sugar ABC transporter permease); ORC34311.1 (Sugar ABC transporter ATP-binding protein); ORC34312.1 (LacI family transcriptional regulator); ORC32945.1 (Gluconolactonase); ORC32946.1 (Hypothetical protein); ORC32947.1 (Hypothetical protein); ORC32948.1 (Hypothetical protein); ORC32740.1 (Sugar ABC transporter substrate-binding protein); ORC32741.1 (ABC transporter ATP-binding protein); ORC32742.1 (ABC transporter permease); rbsC (Ribose ABC transporter permease); rbsA-3 (D-xylose ABC transporter ATP-binding protein); ORC30257.1 (LacI family transcriptional regulator) -> Carbohydrate transport, and ABC transporter, permease
ORC37745.1 (Hypothetical protein); ORC37746.1 (ABC transporter); ORC37747.1 (Sugar ABC transporter substrate-binding protein); ORC36249.1 (Hypothetical protein); ORC36250.1 (Hypothetical protein); ORC36251.1 (Hypothetical protein); ORC36359.1 (ABC transporter permease); ORC36252.1 (Hypothetical protein); ORC36253.1 (ABC transporter substrate-binding protein); rbsA (D-xylose ABC transporter ATP-binding protein); ORC35652.1 (ABC transporter permease); ORC35653.1 (LacI family transcriptional regulator); ORC35109.1 (Branched-chain amino acid ABC transporter permease); ORC35110.1 (Branched-chain amino acid ABC transporter permease); rbsA-2 (D-xylose ABC transporter ATP-binding protein); ORC35112.1 (Rhamnose ABC transporter substrate-binding protein); ORC34849.1 (Membrane component of a putative sugar ABC transporter system); ORC34850.1 (ABC transporter permease); ORC34851.1 (Sugar ABC transporter ATP-binding protein); ORC34852.1 (Sugar ABC transporter substrate-binding protein); ORC34309.1 (Membrane component of a putative sugar ABC transporter system); ORC34310.1 (Sugar ABC transporter permease); ORC34311.1 (Sugar ABC transporter ATP-binding protein); ORC34312.1 (LacI family transcriptional regulator); ORC32945.1 (Gluconolactonase); ORC32946.1 (Hypothetical protein); ORC32947.1 (Hypothetical protein); ORC32948.1 (Hypothetical protein); rbsC (Ribose ABC transporter permease); rbsA-3 (D-xylose ABC transporter ATP-binding protein); ORC30257.1 (LacI family transcriptional regulator) -> ABC transporter, permease, and Carbohydrate transport
ORC37745.1 (Hypothetical protein); ORC37746.1 (ABC transporter); ORC37747.1 (Sugar ABC transporter substrate-binding protein); rbsA (D-xylose ABC transporter ATP-binding protein); ORC35652.1 (ABC transporter permease); ORC35653.1 (LacI family transcriptional regulator); ORC35109.1 (Branched-chain amino acid ABC transporter permease); ORC35110.1 (Branched-chain amino acid ABC transporter permease); rbsA-2 (D-xylose ABC transporter ATP-binding protein); ORC35112.1 (Rhamnose ABC transporter substrate-binding protein); ORC34849.1 (Membrane component of a putative sugar ABC transporter system); ORC34850.1 (ABC transporter permease); ORC34851.1 (Sugar ABC transporter ATP-binding protein); ORC34852.1 (Sugar ABC transporter substrate-binding protein); ORC34309.1 (Membrane component of a putative sugar ABC transporter system); ORC34310.1 (Sugar ABC transporter permease); ORC34311.1 (Sugar ABC transporter ATP-binding protein); ORC34312.1 (LacI family transcriptional regulator); ORC32948.1 (Hypothetical protein); rbsC (Ribose ABC transporter permease); rbsA-3 (D-xylose ABC transporter ATP-binding protein); ORC30257.1 (LacI family transcriptional regulator) -> ABC transporter, permease, and Periplasmic binding protein
ORC37745.1 (Hypothetical protein); ORC37746.1 (ABC transporter); ORC37747.1 (Sugar ABC transporter substrate-binding protein); rbsA (D-xylose ABC transporter ATP-binding protein); ORC35652.1 (ABC transporter permease); ORC35653.1 (LacI family transcriptional regulator); ORC35109.1 (Branched-chain amino acid ABC transporter permease); ORC35110.1 (Branched-chain amino acid ABC transporter permease); rbsA-2 (D-xylose ABC transporter ATP-binding protein); ORC35112.1 (Rhamnose ABC transporter substrate-binding protein); ORC32948.1 (Hypothetical protein); rbsC (Ribose ABC transporter permease); rbsA-3 (D-xylose ABC transporter ATP-binding protein); ORC30257.1 (LacI family transcriptional regulator) -> Mixed, incl. Periplasmic binding protein, and Sugar transport
rbsA (D-xylose ABC transporter ATP-binding protein); ORC35652.1 (ABC transporter permease); ORC35653.1 (LacI family transcriptional regulator); ORC32948.1 (Hypothetical protein); rbsC (Ribose ABC transporter permease); rbsA-3 (D-xylose ABC transporter ATP-binding protein); ORC30257.1 (LacI family transcriptional regulator) -> Sugar transport, and Periplasmic binding protein
ORC37203.1 (Acetolactate synthase, large subunit, biosynthetic type); ORC37204.1 (Acetolactate synthase small subunit); ORC37205.1 (Citramalate synthase); leuB (3-isopropylmalate dehydrogenase); ORC31819.1 (3-isopropylmalate dehydratase); ORC31820.1 (3-isopropylmalate dehydratase small subunit) -> C5-Branched dibasic acid metabolism
ORC34849.1 (Membrane component of a putative sugar ABC transporter system); ORC34850.1 (ABC transporter permease); ORC34851.1 (Sugar ABC transporter ATP-binding protein); ORC34852.1 (Sugar ABC transporter substrate-binding protein); ORC34309.1 (Membrane component of a putative sugar ABC transporter system); ORC34310.1 (Sugar ABC transporter permease); ORC34311.1 (Sugar ABC transporter ATP-binding protein); ORC34312.1 (LacI family transcriptional regulator) -> ABC transporter, permease, and Periplasmic binding proteins and sugar binding domain of LacI family
ORC36249.1 (Hypothetical protein); ORC36250.1 (Hypothetical protein); ORC36251.1 (Hypothetical protein); ORC36359.1 (ABC transporter permease); ORC36252.1 (Hypothetical protein); ORC36253.1 (ABC transporter substrate-binding protein) -> Mixed, incl. Creatinase/Prolidase N-terminal domain, and Benzene-containing compound metabolic process
ORC35451.1 (ABC transporter permease); ORC35452.1 (ABC transporter ATP-binding protein); ORC35453.1 (Sugar ABC transporter substrate-binding protein); ORC35039.1 (Sugar ABC transporter substrate-binding protein); ORC35185.1 (Two-component sensor histidine kinase); ORC35040.1 (DNA-binding response regulator); ORC35041.1 (Sugar ABC transporter substrate-binding protein); ORC35042.1 (ABC transporter substrate-binding protein); ORC35043.1 (ABC transporter ATP-binding protein); ORC35044.1 (ABC transporter permease); ORC32740.1 (Sugar ABC transporter substrate-binding protein); ORC32741.1 (ABC transporter ATP-binding protein); ORC32742.1 (ABC transporter permease) -> Mixed, incl. Pentose transmembrane transport, and ABC transporter, permease
ORC35451.1 (ABC transporter permease); ORC35452.1 (ABC transporter ATP-binding protein); ORC35453.1 (Sugar ABC transporter substrate-binding protein); ORC35042.1 (ABC transporter substrate-binding protein); ORC35043.1 (ABC transporter ATP-binding protein); ORC35044.1 (ABC transporter permease) -> Pentose transmembrane transport, and ABC transporter, permease
ORC37717.1 (Hypothetical protein); ORC37773.1 (Hypothetical protein); ORC37378.1 (Hypothetical protein); ORC36925.1 (Beta-glucosidase); ORC36537.1 (Hypothetical protein); ORC36184.1 (Hypothetical protein); ORC36271.1 (Hypothetical protein); ORC35657.1 (Hypothetical protein); ORC35377.1 (LacI family transcriptional regulator); ORC35038.1 (Hypothetical protein); ORC35054.1 (Hypothetical protein); ORC34422.1 (Hypothetical protein); ORC34105.1 (Hypothetical protein); ORC32722.1 (Hypothetical protein); ORC30704.1 (Hypothetical protein); ORC30308.1 (LacI family transcriptional regulator); ORC29875.1 (Glycosyl hydrolase) -> Helix_turn _helix lactose operon repressor, and Hydrolase activity, hydrolyzing O-glycosyl compounds
ORC37773.1 (Hypothetical protein); ORC36537.1 (Hypothetical protein); ORC35657.1 (Hypothetical protein); ORC35377.1 (LacI family transcriptional regulator); ORC35054.1 (Hypothetical protein); ORC30704.1 (Hypothetical protein); ORC30308.1 (LacI family transcriptional regulator) -> Transcriptional regulator LacI/GalR-like, sensor domain
ORC36925.1 (Beta-glucosidase); ORC36184.1 (Hypothetical protein); ORC36271.1 (Hypothetical protein); ORC35038.1 (Hypothetical protein); ORC34422.1 (Hypothetical protein); ORC29875.1 (Glycosyl hydrolase) -> Hydrolase activity, hydrolyzing O-glycosyl compounds
ORC38364.1 (Glycerol-3-phosphate ABC transporter permease); ORC38365.1 (Glycerol-3-phosphate ABC transporter permease); ORC38366.1 (Hypothetical protein); ORC37381.1 (Hypothetical protein); ORC37382.1 (Hypothetical protein); ORC37383.1 (Hypothetical protein); ORC36987.1 (Hypothetical protein); ORC36988.1 (ABC transporter permease); ORC36989.1 (ABC transporter permease); ORC36990.1 (ABC transporter substrate-binding protein); ORC36185.1 (Hypothetical protein); ORC36186.1 (Hypothetical protein); ORC36187.1 (Hypothetical protein); ORC36230.1 (Hypothetical protein); ORC36358.1 (Sugar ABC transporter ATP-binding protein); ORC36235.1 (Sugar ABC transporter permease); ORC36236.1 (Hypothetical protein); ORC35970.1 (Hypothetical protein); ORC35971.1 (Hypothetical protein); ORC35972.1 (Hypothetical protein); ORC35464.1 (Sugar ABC transporter permease); ORC35375.1 (ABC transporter); ORC35376.1 (ABC transporter substrate-binding protein); ORC35456.1 (Hypothetical protein); ORC35070.1 (Hypothetical protein); ORC35170.1 (Sugar ABC transporter permease); ORC35197.1 (Sugar ABC transporter permease); ORC35171.1 (Hypothetical protein); ORC34871.1 (Glycerol-3-phosphate ABC transporter ATP-binding protein); ORC34876.1 (Hypothetical protein); ORC34877.1 (TIGR01212 family radical SAM protein); ORC34098.1 (Hypothetical protein); ORC34099.1 (Arabinose transporter permease); ORC34100.1 (Arabinose transporter permease); ORC32833.1 (Protein lplB); ORC32834.1 (ABC transporter permease); ORC32835.1 (Hypothetical protein); ORC32836.1 (Hypothetical protein); ORC32760.1 (Sugar ABC transporter substrate-binding protein); ORC32761.1 (Sugar ABC transporter permease); ORC32762.1 (ABC transporter permease); ORC30326.1 (Sugar ABC transporter permease); ORC30327.1 (ABC transporter permease); ORC30328.1 (Hypothetical protein); ORC30304.1 (Sugar ABC transporter ATP-binding protein); ORC30305.1 (ABC transporter permease); ORC30306.1 (ABC transporter substrate-binding protein) -> MetI-like superfamily, and Bacterial extracellular solute-binding protein
ORC38364.1 (Glycerol-3-phosphate ABC transporter permease); ORC38365.1 (Glycerol-3-phosphate ABC transporter permease); ORC38366.1 (Hypothetical protein); ORC37381.1 (Hypothetical protein); ORC37382.1 (Hypothetical protein); ORC37383.1 (Hypothetical protein); ORC36185.1 (Hypothetical protein); ORC36186.1 (Hypothetical protein); ORC36187.1 (Hypothetical protein); ORC36230.1 (Hypothetical protein); ORC36358.1 (Sugar ABC transporter ATP-binding protein); ORC36235.1 (Sugar ABC transporter permease); ORC36236.1 (Hypothetical protein); ORC35970.1 (Hypothetical protein); ORC35971.1 (Hypothetical protein); ORC35972.1 (Hypothetical protein); ORC35464.1 (Sugar ABC transporter permease); ORC35375.1 (ABC transporter); ORC35376.1 (ABC transporter substrate-binding protein); ORC35456.1 (Hypothetical protein); ORC35070.1 (Hypothetical protein); ORC35170.1 (Sugar ABC transporter permease); ORC35197.1 (Sugar ABC transporter permease); ORC35171.1 (Hypothetical protein); ORC34871.1 (Glycerol-3-phosphate ABC transporter ATP-binding protein); ORC34098.1 (Hypothetical protein); ORC34099.1 (Arabinose transporter permease); ORC34100.1 (Arabinose transporter permease); ORC32833.1 (Protein lplB); ORC32834.1 (ABC transporter permease); ORC32835.1 (Hypothetical protein); ORC32836.1 (Hypothetical protein); ORC32760.1 (Sugar ABC transporter substrate-binding protein); ORC32761.1 (Sugar ABC transporter permease); ORC32762.1 (ABC transporter permease); ORC30326.1 (Sugar ABC transporter permease); ORC30327.1 (ABC transporter permease); ORC30328.1 (Hypothetical protein); ORC30304.1 (Sugar ABC transporter ATP-binding protein); ORC30305.1 (ABC transporter permease); ORC30306.1 (ABC transporter substrate-binding protein) -> MetI-like superfamily, and Bacterial extracellular solute-binding protein
ORC38364.1 (Glycerol-3-phosphate ABC transporter permease); ORC38365.1 (Glycerol-3-phosphate ABC transporter permease); ORC38366.1 (Hypothetical protein); ORC37381.1 (Hypothetical protein); ORC37382.1 (Hypothetical protein); ORC37383.1 (Hypothetical protein); ORC36185.1 (Hypothetical protein); ORC36186.1 (Hypothetical protein); ORC36187.1 (Hypothetical protein); ORC36230.1 (Hypothetical protein); ORC36358.1 (Sugar ABC transporter ATP-binding protein); ORC36235.1 (Sugar ABC transporter permease); ORC36236.1 (Hypothetical protein); ORC35970.1 (Hypothetical protein); ORC35971.1 (Hypothetical protein); ORC35972.1 (Hypothetical protein); ORC35456.1 (Hypothetical protein); ORC35070.1 (Hypothetical protein); ORC35170.1 (Sugar ABC transporter permease); ORC35197.1 (Sugar ABC transporter permease); ORC35171.1 (Hypothetical protein); ORC34871.1 (Glycerol-3-phosphate ABC transporter ATP-binding protein); ORC34098.1 (Hypothetical protein); ORC34099.1 (Arabinose transporter permease); ORC34100.1 (Arabinose transporter permease); ORC32760.1 (Sugar ABC transporter substrate-binding protein); ORC32761.1 (Sugar ABC transporter permease); ORC32762.1 (ABC transporter permease); ORC30326.1 (Sugar ABC transporter permease); ORC30327.1 (ABC transporter permease); ORC30328.1 (Hypothetical protein); ORC30304.1 (Sugar ABC transporter ATP-binding protein); ORC30305.1 (ABC transporter permease); ORC30306.1 (ABC transporter substrate-binding protein) -> Mixed, incl. Bacterial extracellular solute-binding protein, and ABC-type maltose transporter activity
